FMN biosynthesis in Neolecta irregularis DAH-3

Class: Cofactor biosynthesis. Proteins placed by automatic annotation (unreviewed entries).

Other members. Genes: NEOLI_001607 (A0A1U7LQZ7)
